Cre12.g501600 targets
Chlamydomonas reinhardtii, PlantRegMap

Method: promoter scan with the factor's binding motif, no further support

Genes with the motif in their promoter (376):
Cre01.g000550, Cre01.g003475, Cre01.g003650, Cre01.g003700, Cre01.g004950, Cre01.g006850, Cre01.g017650, Cre01.g018000, Cre01.g018050, Cre01.g025983, Cre01.g026800, Cre01.g028450, Cre01.g029300, Cre01.g036750, Cre01.g036800, Cre01.g036850, Cre01.g038350, Cre01.g038600, Cre01.g041850, Cre01.g042000, Cre01.g042050, Cre01.g047001, Cre01.g047850, Cre01.g048150, Cre01.g048450,
Cre01.g048650, Cre01.g049350, Cre01.g049400, Cre01.g049650, Cre01.g049750, Cre01.g050608, Cre01.g057061, Cre02.g074250, Cre02.g074850, Cre02.g079700, Cre02.g079750, Cre02.g081850, Cre02.g081900, Cre02.g082750, Cre02.g082950, Cre02.g089850, Cre02.g090700, Cre02.g090750, Cre02.g092150, Cre02.g092750, Cre02.g093150, Cre02.g093750, Cre02.g093800, Cre02.g096500, Cre02.g096700,
Cre02.g103200, Cre02.g105800, Cre02.g105950, Cre02.g106550, Cre02.g113000, Cre02.g113050, Cre02.g113950, Cre02.g120001, Cre02.g141026, Cre02.g141526, Cre02.g141626, Cre02.g141646, Cre02.g141706, Cre02.g141900, Cre02.g142605, Cre02.g143352, Cre02.g146300, Cre02.g147100, Cre02.g147700, Cre03.g149150, Cre03.g165850, Cre03.g165900, Cre03.g167150, Cre03.g167300, Cre03.g168650,
Cre03.g174500, Cre03.g178400, Cre03.g182750, Cre03.g186850, Cre03.g186900, Cre03.g190650, Cre03.g191700, Cre03.g191750, Cre03.g194616, Cre03.g197200, Cre03.g197250, Cre03.g198250, Cre03.g199800, Cre03.g201950, Cre03.g202150, Cre03.g203750, Cre03.g206257, Cre03.g208721, Cre03.g208833, Cre04.g213152, Cre04.g215900, Cre04.g217955, Cre04.g217959, Cre04.g217974, Cre04.g218850,
Cre04.g224650, Cre04.g224667, Cre04.g226750, Cre04.g229163, Cre05.g231000, Cre05.g232200, Cre05.g233602, Cre05.g233702, Cre05.g233802, Cre05.g233902, Cre05.g234550, Cre05.g246950, Cre05.g248500, Cre06.g250450, Cre06.g250567, Cre06.g253569, Cre06.g253582, Cre06.g253756, Cre06.g253853, Cre06.g253901, Cre06.g253903, Cre06.g254027, Cre06.g258250, Cre06.g261450, Cre06.g263841,
Cre06.g269650, Cre06.g269950, Cre06.g273150, Cre06.g275400, Cre06.g275450, Cre06.g276450, Cre06.g278266, Cre06.g278267, Cre06.g278268, Cre06.g279750, Cre06.g279800, Cre06.g282700, Cre06.g287050, Cre06.g288500, Cre06.g290676, Cre06.g292350, Cre06.g294100, Cre06.g294150, Cre06.g296936, Cre06.g298150, Cre06.g302250, Cre07.g315850, Cre07.g316350, Cre07.g316400, Cre07.g319350,
Cre07.g319400, Cre07.g319500, Cre07.g319550, Cre07.g324500, Cre07.g325716, Cre07.g329900, Cre07.g332750, Cre07.g332786, Cre07.g332800, Cre07.g332901, Cre07.g336300, Cre07.g336650, Cre07.g339200, Cre07.g341154, Cre07.g346698, Cre07.g346800, Cre07.g349500, Cre07.g349700, Cre07.g349750, Cre07.g352750, Cre07.g352800, Cre07.g353600, Cre08.g358100, Cre08.g358559, Cre08.g358565,
Cre08.g360801, Cre08.g360850, Cre08.g362300, Cre08.g367400, Cre08.g367500, Cre08.g369550, Cre08.g372650, Cre08.g373000, Cre08.g373650, Cre08.g376450, Cre08.g376500, Cre08.g377700, Cre08.g380700, Cre08.g380800, Cre08.g381850, Cre08.g382100, Cre08.g382150, Cre09.g386400, Cre09.g387208, Cre09.g387350, Cre09.g387467, Cre09.g387550, Cre09.g390200, Cre09.g390750, Cre09.g390763,
Cre09.g391652, Cre09.g391689, Cre09.g391912, Cre09.g392393, Cre09.g393876, Cre09.g393913, Cre09.g394954, Cre09.g394991, Cre09.g395288, Cre09.g395510, Cre09.g396028, Cre09.g396549, Cre09.g399141, Cre09.g399300, Cre09.g399350, Cre09.g399911, Cre09.g400550, Cre09.g400600, Cre09.g402367, Cre09.g402602, Cre09.g406851, Cre09.g407950, Cre09.g409325, Cre09.g410087, Cre09.g411975,
Cre10.g418200, Cre10.g421650, Cre10.g424250, Cre10.g428650, Cre10.g431400, Cre10.g437950, Cre10.g438000, Cre10.g440650, Cre10.g442850, Cre10.g442900, Cre10.g442950, Cre10.g443950, Cre10.g444100, Cre10.g444600, Cre10.g445000, Cre10.g450800, Cre10.g450950, Cre10.g451200, Cre10.g457194, Cre10.g457228, Cre10.g457550, Cre10.g464850, Cre10.g465375, Cre10.g465400, Cre10.g465450,
Cre10.g465900, Cre11.g467613, Cre11.g467638, Cre11.g467661, Cre11.g474850, Cre11.g474900, Cre11.g475850, Cre11.g477700, Cre11.g481600, Cre11.g482150, Cre12.g486100, Cre12.g487800, Cre12.g487850, Cre12.g490891, Cre12.g493650, Cre12.g495000, Cre12.g495050, Cre12.g495350, Cre12.g497400, Cre12.g497450, Cre12.g502600, Cre12.g503900, Cre12.g504400, Cre12.g509300, Cre12.g509350,
Cre12.g509400, Cre12.g518772, Cre12.g518800, Cre12.g524500, Cre12.g524550, Cre12.g533450, Cre12.g533550, Cre12.g535201, Cre12.g539050, Cre12.g539076, Cre12.g545400, Cre12.g549550, Cre12.g551000, Cre12.g551050, Cre12.g551127, Cre12.g551900, Cre12.g561601, Cre13.g564426, Cre13.g565200, Cre13.g571540, Cre13.g575150, Cre13.g575250, Cre13.g578400, Cre13.g588900, Cre13.g588959,
Cre13.g589000, Cre14.g611484, Cre14.g615400, Cre14.g623250, Cre14.g625251, Cre14.g630700, Cre14.g632400, Cre15.g643028, Cre15.g643354, Cre16.g648451, Cre16.g653200, Cre16.g653250, Cre16.g653258, Cre16.g653300, Cre16.g656650, Cre16.g656700, Cre16.g661400, Cre16.g661450, Cre16.g663000, Cre16.g664050, Cre16.g665450, Cre16.g665650, Cre16.g672250, Cre16.g674050, Cre16.g674100,
Cre16.g674300, Cre16.g675200, Cre16.g677500, Cre16.g679445, Cre16.g679557, Cre16.g679669, Cre16.g683450, Cre16.g683750, Cre16.g683800, Cre16.g688450, Cre16.g689650, Cre16.g689700, Cre16.g690250, Cre16.g690300, Cre16.g691100, Cre16.g691327, Cre16.g692452, Cre17.g696800, Cre17.g703126, Cre17.g703350, Cre17.g705836, Cre17.g705843, Cre17.g708100, Cre17.g708800, Cre17.g711100,
Cre17.g711480, Cre17.g712250, Cre17.g715600, Cre17.g719050, Cre17.g719150, Cre17.g727400, Cre17.g729050, Cre17.g730200, Cre17.g730250, Cre17.g730400, Cre17.g730450, Cre17.g732951, Cre17.g733000, Cre17.g736618, Cre17.g744347, Cre17.g744397, Cre17.g746347, Cre17.g746397, Cre19.g751047, Cre19.g751097, Cre21.g752197, Cre21.g752247, Cre21.g752297, Cre24.g755947, Cre37.g759797,
Cre48.g761197
